Pathway: Protein export - Tumebacillus algifaecis
KEGG pathway tab03060
Organism: Tumebacillus algifaecis (Prokaryotes > Bacteria > Bacilli > Tumebacillus)
Projected from a reference pathway through KEGG orthologs, so not all of it need apply to this organism.
Class: Genetic Information Processing > Folding, sorting and degradation

[Genes]
* CIG75_19635: preprotein translocase subunit SecY [K03076]
* secE (CIG75_19805): preprotein translocase subunit SecE [K03073]
* CIG75_17055: preprotein translocase subunit SecG [K03075]
* secD (CIG75_06390): protein translocase subunit SecD [K03072]
* secF (CIG75_06395): protein translocase subunit SecF [K03074]
* yajC (CIG75_06355): preprotein translocase subunit YajC [K03210]
* CIG75_00240: preprotein translocase YidC [K03217]
* CIG75_05070: hypothetical protein [K03217]
* CIG75_19500: preprotein translocase subunit SecA [K03070; EC 7.4.2.8]
* CIG75_12320: signal recognition particle protein [K03106; EC 3.6.5.4]
* ffs (CIG75_00085): signal recognition particle sRNA large type [K01983]
* CIG75_12330: signal recognition particle-docking protein FtsY [K03110]
* CIG75_18760: twin-arginine translocase TatA/TatE family subunit [K03116]
* CIG75_16035: twin-arginine translocase TatA/TatE family subunit [K03116]
* tatC (CIG75_18755): twin-arginine translocase subunit TatC [K03118]
* lepB (CIG75_09000): signal peptidase I [K03100; EC 3.4.21.89]
* lepB (CIG75_12220): signal peptidase I [K03100; EC 3.4.21.89]
* lspA (CIG75_13655): signal peptidase II [K03101; EC 3.4.23.36]
* lspA (CIG75_13060): signal peptidase II [K03101; EC 3.4.23.36]
* CIG75_20180: signal peptidase I [K13280; EC 3.4.21.89]
